AGORA2 Dialister invisus DSM 15470: Pyrimidine synthesis
Organism: Dialister invisus DSM 15470
11 reactions and 16 genes.

reaction | equation | compartment | EC | gene rule | PMID
Carbamoyl-Phosphate Synthase (Glutamine-Hydrolysing) | 2 ATP + L-glutamine + H2O + Bicarbonate => 2 ADP + Carbamoyl phosphate + L-glutamate + 2 H+ + phosphate | cytosol | 6.3.5.5 | 592028.3.17_4.peg or 592028.3.18_1.peg | -
aspartate carbamoyltransferase | L-aspartate + Carbamoyl phosphate => N-Carbamoyl-L-aspartate + H+ + phosphate | cytosol | 2.1.3.2 | 592028.3.15_5.peg | -
Dihydroorotase | (S)-dihydroorotate + H2O <=> N-Carbamoyl-L-aspartate + H+ | cytosol | 3.5.2.3 | 592028.3.16_6.peg | -
CTP Synthase (Glutamine) | ATP + L-glutamine + H2O + UTP => ADP + CTP + L-glutamate + 2 H+ + phosphate | cytosol | 6.3.4.2 | 592028.3.1488_19.peg | -
Orotidine-5-phosphate pyrophosphate phosphoribosyltransferase | Orotate + 5-Phospho-alpha-D-ribose 1-diphosphate => Orotidine 5-phosphate + Diphosphate | cytosol | 2.4.2.10 | 592028.3.710_13.peg | -
Orotidine-5-Phosphate Decarboxylase | H+ + Orotidine 5-phosphate => CO2 + UMP | cytosol | 4.1.1.23 | 592028.3.711_14.peg | -
thymidine kinase GTPThymidine | GTP + Thymidine => dTMP + GDP + H+ | cytosol | 2.7.1.21 | - | -
Uridine Kinase (ATP:Uridine) | ATP + Uridine => ADP + H+ + UMP | cytosol | 2.7.1.213, 2.7.1.48 | g.2571.peg.1168 | -
uridine kinase (GTP:Uridine) | GTP + Uridine => GDP + H+ + UMP | cytosol | 2.7.1.48 | g.2571.peg.1168 | -
uridine kinase (ITP:Uridine) | ITP(3-) + Uridine => H+ + IDP(3-) + UMP | cytosol | 2.7.1.48 | g.2571.peg.1168 | -
yUMP synthetase | alpha-D-Ribose 5-phosphate + uracil <=> H2O + Pseudouridine 5-phosphate | cytosol | 4.2.1.70 | (g.2571.peg.1473 and (g.2571.peg.1293 or g.2571.peg.1132)) or unknown genes and g.2571.peg.1630 and g.2571.peg.1783 and g.2571.peg.1304 and (g.2571.peg.1528 or g.2571.peg.513)) | -

Genes: 592028.3.15_5.peg, 592028.3.17_4.peg, 592028.3.18_1.peg, 592028.3.1488_19.peg, 592028.3.16_6.peg, 592028.3.711_14.peg, 592028.3.710_13.peg, g.2571.peg.1168, g.2571.peg.1473, g.2571.peg.1293, g.2571.peg.1132, g.2571.peg.1630, g.2571.peg.1783, g.2571.peg.1304, g.2571.peg.1528, g.2571.peg.513